Nitrate reduction (denitrification) in Halomonas chromatireducens

Class: Nitrogen metabolism. Proteins placed by automatic annotation (unreviewed entries).

Sub-pathway: dinitrogen from nitrate
Step 4 of 4: nitrous-oxide reductase (EC 1.7.2.4). Genes: nosZ (LOKO_01677, A0A0X8HDT7)
  N2 + 2 Fe(III)-[cytochrome c] + H2O = nitrous oxide + 2 Fe(II)-[cytochrome c] + 2 H(+) [RHEA:43108]
